Organism: Marchantia polymorpha
Source: MapMan bin assignment (PLAZA 5.0)

Genes assigned to this bin (1):
- Mapoly0128s0008

MapMan bin: Carbohydrate metabolism > nucleotide sugar biosynthesis > GDP-D-mannose biosynthesis > GDP-D-mannose pyrophosphohydrolase (NUDT9)
Identifier: 3.13.1.3
Parent bin: Carbohydrate metabolism > nucleotide sugar biosynthesis > GDP-D-mannose biosynthesis
